Pathway: beta-Alanine metabolism - Psychrobacillus psychrodurans
KEGG pathway ppsn00410
Organism: Psychrobacillus psychrodurans (Prokaryotes > Bacteria > Bacilli > Psychrobacillus)
Derived from the reference map by orthology, which does not show that the pathway is active here.
Class: Metabolism > Metabolism of other amino acids

## Reactions
Propanoyl-CoA <=> Propenoyl-CoA. Electron-transferring flavoprotein + Propanoyl-CoA <=> Reduced electron-transferring flavoprotein + Propenoyl-CoA (R04432, EC 1.3.8.1). Catalysed by butyryl-CoA dehydrogenase: ACQCPR_03385.
beta-Alanine => Pantothenate. ATP + (R)-Pantoate + beta-Alanine <=> AMP + Diphosphate + Pantothenate (R02473, EC 6.3.2.1). Catalysed by pantoate--beta-alanine ligase: panC (ACQCPR_07900).
L-Aspartate => beta-Alanine. L-Aspartate <=> beta-Alanine + CO2 (R00489, EC 4.1.1.11). Catalysed by aspartate 1-decarboxylase: panD (ACQCPR_07905).
